Organism: Rhizobium esperanzae. Proteins placed by automatic annotation (unreviewed entries).

Sub-pathway: glycine from L-serine
Step 1 of 1: glycine hydroxymethyltransferase (EC 2.1.2.1). Genes: glyA (GGE15_004572, A0A7W6UPQ9)
  (6R)-5,10-methylene-5,6,7,8-tetrahydrofolate + glycine + H2O = (6S)-5,6,7,8-tetrahydrofolate + L-serine [RHEA:15481]

Pathway: glycine biosynthesis (amino-acid biosynthesis) in Rhizobium esperanzae.
